Pathway: Lipoarabinomannan (LAM) biosynthesis - Mycobacterium kubicae
KEGG pathway mku00571
Organism: Mycobacterium kubicae (Prokaryotes > Bacteria > Actinomycetota > Mycobacterium)
The steps and any description are KEGG's general ones. This genome's genes are matched to them by orthology.
Class: Metabolism > Glycan biosynthesis and metabolism

Reactions:
* Tetraacylated phosphatidyl-myo-inositol dimannoside => Tetraacylated phosphatidyl-myo-inositol trimannoside. GDP-D-mannose + Tetraacylated phosphatidyl-myo-inositol dimannoside <=> GDP + Tetraacylated phosphatidyl-myo-inositol trimannoside (R11995, EC 2.4.1.-). Catalysed by alpha-1,6-mannosyltransferase: I2456_12960.
* beta-D-Mannosylphosphodecaprenol + Triacylated phosphatidyl-myo-inositol tetramannoside => Triacylated phosphatidyl-myo-inositol pentamannoside. beta-D-Mannosylphosphodecaprenol + Triacylated phosphatidyl-myo-inositol tetramannoside <=> Decaprenol phosphate + Triacylated phosphatidyl-myo-inositol pentamannoside (R11997, EC 2.4.1.-). Catalysed by alpha-1,2-mannosyltransferase: I2456_20200.
* beta-D-Mannosylphosphodecaprenol + Tetraacylated phosphatidyl-myo-inositol tetramannoside => Tetraacylated phosphatidyl-myo-inositol pentamannoside. beta-D-Mannosylphosphodecaprenol + Tetraacylated phosphatidyl-myo-inositol tetramannoside <=> Decaprenol phosphate + Tetraacylated phosphatidyl-myo-inositol pentamannoside (R11998, EC 2.4.1.-). Catalysed by alpha-1,2-mannosyltransferase: I2456_20200.
* GDP-D-mannose + 1-Phosphatidyl-D-myo-inositol => Phosphatidyl-myo-inositol monomannoside. GDP-D-mannose + 1-Phosphatidyl-D-myo-inositol <=> GDP + Phosphatidyl-myo-inositol monomannoside (R12038, EC 2.4.1.345). Catalysed by phosphatidyl-myo-inositol alpha-mannosyltransferase: I2456_10335.
* Phosphatidyl-myo-inositol monomannoside => Triacylated phosphatidyl-myo-inositol monomannoside. Acyl-CoA + Phosphatidyl-myo-inositol monomannoside <=> CoA + Triacylated phosphatidyl-myo-inositol monomannoside (R12039, EC 2.3.1.265). Catalysed by phosphatidylinositol dimannoside acyltransferase: I2456_10330.
* Triacylated phosphatidyl-myo-inositol monomannoside => Triacylated phosphatidyl-myo-inositol dimannoside. GDP-D-mannose + Triacylated phosphatidyl-myo-inositol monomannoside <=> GDP + Triacylated phosphatidyl-myo-inositol dimannoside (R12041, EC 2.4.1.346). Catalysed by phosphatidyl-myo-inositol dimannoside synthase: pimB (I2456_15590).
* Triacylated phosphatidyl-myo-inositol dimannoside => Triacylated phosphatidyl-myo-inositol trimannoside. GDP-D-mannose + Triacylated phosphatidyl-myo-inositol dimannoside <=> GDP + Triacylated phosphatidyl-myo-inositol trimannoside (R11994, EC 2.4.1.-). Catalysed by alpha-1,6-mannosyltransferase: I2456_12960.
* Phosphatidyl-myo-inositol monomannoside => Phosphatidyl-myo-inositol dimannoside. GDP-D-mannose + Phosphatidyl-myo-inositol monomannoside <=> GDP + Phosphatidyl-myo-inositol dimannoside (R12040, EC 2.4.1.346). Catalysed by phosphatidyl-myo-inositol dimannoside synthase: pimB.
* Phosphatidyl-myo-inositol dimannoside => Triacylated phosphatidyl-myo-inositol dimannoside. Acyl-CoA + Phosphatidyl-myo-inositol dimannoside <=> CoA + Triacylated phosphatidyl-myo-inositol dimannoside (R12042, EC 2.3.1.265). Catalysed by phosphatidylinositol dimannoside acyltransferase: I2456_10330.

Other genes on the map:
* I2456_02710: glycosyltransferase family 39 protein [K14340; EC 2.4.1.-]
* I2456_12115: hypothetical protein [K14340; EC 2.4.1.-]
* I2456_15525: alpha-(1->6)-mannopyranosyltransferase A [K14337; EC 2.4.1.-]
* mptB (I2456_11165): polyprenol phosphomannose-dependent alpha 1,6 mannosyltransferase MptB [K14339; EC 2.4.1.-]
* I2456_15555: DUF2029 domain-containing protein [K13671; EC 2.4.1.-]
* I2456_27390: arabinosyltransferase domain-containing protein [K11387; EC 2.4.2.-]
* I2456_27450: hypothetical protein [K13687; EC 2.4.2.-]
* aftC (I2456_10045): arabinofuranan 3-O-arabinosyltransferase [K16647; EC 2.4.2.47]
* I2456_02825: DUF3367 domain-containing protein [K16648; EC 2.4.2.-]
* I2456_04520: hypothetical protein [K23176]
